EMBL GEMs Celeribacter halophilus CGMCC 1 8891: Glycolysis / Gluconeogenesis
Organism: Celeribacter halophilus CGMCC 1 8891
20 reactions and 24 genes.
The model file names no subsystems; reactions are grouped by the subsystem or pathway that their identifiers have in BiGG, VMH, KEGG or MetaCyc, so a group may be only a fragment of its pathway.

1. Enolase, EC 4.2.1.11
   D-Glycerate 2-phosphate <=> H2O + Phosphoenolpyruvate  (cytosol)
   Genes: eno [WP_066604821_1]

2. Pyruvate kinase, EC 2.7.1.40
   ADP + H+ + Phosphoenolpyruvate => ATP + Pyruvate  (cytosol)
   Genes: pyk [WP_066602424_1] or fabF [WP_066607583_1] or LX82_RS04335 [WP_066607928_1]

3. L-lactate dehydrogenase, EC 1.1.1.27
   L-Lactate + NAD+ <=> H+ + NADH + Pyruvate  (cytosol)
   Genes: LX82_RS14770 [WP_066600760_1]

4. Fructose-bisphosphate aldolase, EC 4.1.2.13
   D-Fructose 1,6-bisphosphate <=> Dihydroxyacetone phosphate + Glyceraldehyde 3-phosphate  (cytosol)
   Genes: LX82_RS05735 [WP_066601895_1] or LX82_RS11745 [WP_066604834_1]

5. Triose-phosphate isomerase, EC 5.3.1.1
   Dihydroxyacetone phosphate <=> Glyceraldehyde 3-phosphate  (cytosol)
   Genes: LX82_RS11750 [WP_066604833_1] or tpiA [WP_066607917_1]

6. Glyceraldehyde-3-phosphate dehydrogenase, EC 1.2.1.59
   Glyceraldehyde 3-phosphate + NAD+ + Phosphate <=> 3-Phospho-D-glyceroyl phosphate + H+ + NADH  (cytosol)
   Genes: gap [WP_066605915_1] or gap [WP_066605918_1]

7. Glyceraldehyde-3-phosphate dehydrogenase (NAD(P)+) (phosphorylating), EC 1.2.1.59
   3-Phospho-D-glyceroyl phosphate + H+ + NADPH => Glyceraldehyde 3-phosphate + NADP+ + Phosphate  (cytosol)
   Genes: gap [WP_066605915_1] or gap [WP_066605918_1]

8. Phosphoglycerate kinase, EC 2.7.2.3
   3-Phospho-D-glycerate + ATP <=> 3-Phospho-D-glyceroyl phosphate + ADP  (cytosol)
   Genes: LX82_RS11750 [WP_066604833_1]

9. Fructose-bisphosphatase, EC 3.1.3.11
   D-Fructose 1,6-bisphosphate + H2O => D-Fructose 6-phosphate + Phosphate  (cytosol)
   Genes: glpX [WP_066599340_1]

10. Glucose-6-phosphate isomerase, EC 5.3.1.9
   D-Glucose 6-phosphate <=> D-Fructose 6-phosphate  (cytosol)
   Genes: pgi [WP_066600135_1]

11. Glycine-cleavage complex, EC 1.8.1.4
   NAD+ + Dihydrolipolprotein => H+ + NADH + Lipoylprotein  (cytosol)
   Genes: LX82_RS16480 [WP_066599010_1]

12. Hexokinase (D-glucose:ATP), EC 2.7.1.2
   ATP + D-Glucose => ADP + D-Glucose 6-phosphate + H+  (cytosol)
   Genes: LX82_RS02430 [WP_066606483_1]

13. PEPCK re, EC 4.1.1.32
   GTP + Oxaloacetate => CO2 + GDP + Phosphoenolpyruvate  (cytosol)
   Genes: LX82_RS08235 [WP_066604644_1]

14. Phosphoglycerate mutase, EC 5.4.2.12
   D-Glycerate 2-phosphate <=> 3-Phospho-D-glycerate  (cytosol)
   Genes: LX82_RS14265 [WP_066598754_1] or LX82_RS16530 [WP_066598989_1] or gpmI [WP_066601212_1]

15. 1,4-alpha-glucan branching enzyme (glycogen -> bglycogen), EC 2.4.1.18
   Glycogen => Branching glycogen  (cytosol)
   Genes: glgB [WP_066606271_1]

16. Glycogen phosphorylase, EC 2.4.1.1
   Branching glycogen + Phosphate => D-Glucose 1-phosphate  (cytosol)
   Genes: LX82_RS02860 [WP_066606269_1]

17. Glucose-1-phosphate adenylyltransferase, EC 2.7.7.27
   ATP + D-Glucose 1-phosphate + H+ => ADPglucose + Diphosphate  (cytosol)
   Genes: glgC [WP_066606273_1] or WP_074914465.1

18. Glycogen synthase (ADPGlc), EC 2.4.1.21
   ADPglucose => ADP + Glycogen + H+  (cytosol)
   Genes: glgA [WP_066606274_1]

19. Glycogen phosphorylase
   Glycogen + Phosphate => D-Glucose 1-phosphate  (cytosol)
   Genes: LX82_RS02860 [WP_066606269_1] or glgB [WP_066606271_1]

20. Glycogen debranching enzyme (bglycogen -> glycogen), EC 2.4.1.18
   Branching glycogen => Glycogen  (cytosol)
   Genes: glgX [WP_066606275_1]

Genes: eno, LX82_RS05735, LX82_RS11745, glpX, gap, LX82_RS16480, glgB, LX82_RS02860, glgA, glgX, glgC, WP_074914465.1, LX82_RS02430, LX82_RS14770, LX82_RS08235, pgi, LX82_RS11750, LX82_RS14265, LX82_RS16530, gpmI, pyk, fabF, LX82_RS04335, tpiA